L-histidine biosynthesis in Winogradskyella aurantia

Class: Amino-acid biosynthesis. Proteins placed by automatic annotation (unreviewed entries).

Sub-pathway: L-histidine from 5-phospho-alpha-D-ribose 1-diphosphate
Step 1 of 9: ATP phosphoribosyltransferase (EC 2.4.2.17). Genes: hisG (CA834_08540, A0A265UT69)
  1-(5-phospho-beta-D-ribosyl)-ATP + diphosphate = 5-phospho-alpha-D-ribose 1-diphosphate + ATP [RHEA:18473]
Step 3 of 9: phosphoribosyl-AMP cyclohydrolase (EC 3.5.4.19); phosphoribosyl-ATP diphosphatase (EC 3.6.1.31). Genes: hisI (CA834_08505, A0A265UT77)
  1-(5-phospho-beta-D-ribosyl)-5'-AMP + H2O = 1-(5-phospho-beta-D-ribosyl)-5-[(5-phospho-beta-D-ribosylamino)methylideneamino]imidazole-4-carboxamide [RHEA:20049]
  1-(5-phospho-beta-D-ribosyl)-ATP + H2O = 1-(5-phospho-beta-D-ribosyl)-5'-AMP + diphosphate + H(+) [RHEA:22828]
Step 4 of 9: 1-(5-phosphoribosyl)-5-[(5-phosphoribosylamino)methylideneamino]imidazole-4-carboxamide isomerase (EC 5.3.1.16). Genes: hisA (CA834_08515, A0A265UT71)
  1-(5-phospho-beta-D-ribosyl)-5-[(5-phospho-beta-D-ribosylamino)methylideneamino]imidazole-4-carboxamide = 5-[(5-phospho-1-deoxy-D-ribulos-1-ylimino)methylamino]-1-(5-phospho-beta-D-ribosyl)imidazole-4-carboxamide [RHEA:15469]
Step 5 of 9: imidazole glycerol-phosphate synthase (EC 4.3.2.10). Genes: hisF (CA834_08510, A0A265UTU6)
  5-[(5-phospho-1-deoxy-D-ribulos-1-ylimino)methylamino]-1-(5-phospho-beta-D-ribosyl)imidazole-4-carboxamide + L-glutamine = D-erythro-1-(imidazol-4-yl)glycerol 3-phosphate + 5-amino-1-(5-phospho-beta-D-ribosyl)imidazole-4-carboxamide + L-glutamate + H(+) [RHEA:24793]
Step 5 of 9: imidazole glycerol-phosphate synthase (EC 4.3.2.10); glutaminase (EC 3.5.1.2). Genes: hisH (CA834_08520, A0A265UT66)
  5-[(5-phospho-1-deoxy-D-ribulos-1-ylimino)methylamino]-1-(5-phospho-beta-D-ribosyl)imidazole-4-carboxamide + L-glutamine = D-erythro-1-(imidazol-4-yl)glycerol 3-phosphate + 5-amino-1-(5-phospho-beta-D-ribosyl)imidazole-4-carboxamide + L-glutamate + H(+) [RHEA:24793]
  L-glutamine + H2O = L-glutamate + NH4(+) [RHEA:15889]
Step 6 of 9: imidazoleglycerol-phosphate dehydratase (EC 4.2.1.19); histidinol-phosphatase (EC 3.1.3.15). Genes: hisB (CA834_08525, A0A265UT89)
  D-erythro-1-(imidazol-4-yl)glycerol 3-phosphate = 3-(imidazol-4-yl)-2-oxopropyl phosphate + H2O [RHEA:11040]
  L-histidinol phosphate + H2O = L-histidinol + phosphate [RHEA:14465]
Step 7 of 9: histidinol-phosphate transaminase (EC 2.6.1.9). Genes: hisC (CA834_08530, A0A265UT79)
  L-histidinol phosphate + 2-oxoglutarate = 3-(imidazol-4-yl)-2-oxopropyl phosphate + L-glutamate [RHEA:23744]
Step 9 of 9: histidinol dehydrogenase (EC 1.1.1.23). Genes: hisD (CA834_08535, A0A265UTG4)
  L-histidinol + 2 NAD(+) + H2O = L-histidine + 2 NADH + 3 H(+) [RHEA:20641]
